A KEGG organism pathway
Organism: Mycolicibacterium moriokaense (Prokaryotes > Bacteria > Actinomycetota > Mycolicibacterium)
Genes are placed on KEGG's reference pathway by orthology. The organism may not use every step.

Reactions:
Cyclohexanone => epsilon-Caprolactone. Cyclohexanone + Oxygen + NADPH + H+ <=> epsilon-Caprolactone + NADP+ + H2O (R02231, EC 1.14.13.22). Catalysed by cyclohexanone monooxygenase: MMOR_15380, MMOR_41870.
epsilon-Caprolactone => 6-Hydroxyhexanoic acid. epsilon-Caprolactone + H2O <=> 6-Hydroxyhexanoic acid (R03751, EC 3.1.1.17). Catalysed by gluconolactonase: MMOR_19250.
Adipyl-CoA => 5-Carboxy-2-pentenoyl-CoA. Adipyl-CoA + FAD <=> 5-Carboxy-2-pentenoyl-CoA + FADH2 (R06943, EC 1.3.99.-). Catalysed by acyl-CoA dehydrogenase: MMOR_45180.
5-Carboxy-2-pentenoyl-CoA => (3S)-3-Hydroxyadipyl-CoA. 5-Carboxy-2-pentenoyl-CoA + H2O <=> (3S)-3-Hydroxyadipyl-CoA (R06942, EC 4.2.1.17). Catalysed by enoyl-CoA hydratase: MMOR_17900, MMOR_24760, MMOR_37350, echA17 (MMOR_44140); 3-hydroxyacyl-CoA dehydrogenase / enoyl-CoA hydratase / 3-hydroxybutyryl-CoA epimerase: MMOR_14380.
(3S)-3-Hydroxyadipyl-CoA => 3-Oxoadipyl-CoA. (3S)-3-Hydroxyadipyl-CoA + NAD+ <=> 3-Oxoadipyl-CoA + NADH + H+ (R06941, EC 1.1.1.35). Catalysed by 3-hydroxyacyl-CoA dehydrogenase / enoyl-CoA hydratase / 3-hydroxybutyryl-CoA epimerase: MMOR_14380.
Cyclohexane => Cyclohexanol. Cyclohexane + Oxygen + NADH + H+ <=> Cyclohexanol + NAD+ + H2O (R06945, EC 1.14.15.3). Catalysed by alkane 1-monooxygenase: MMOR_51110.

The pathway described above: Caprolactam degradation - Mycolicibacterium moriokaense
KEGG pathway mmor00930
Class: Metabolism > Xenobiotics biodegradation and metabolism
